MapMan bin: Solute transport > channels > anion channel (QUAC/ALMT)
Species: Solanum tuberosum
Database: MapMan bin assignment (PLAZA 5.0)
Identifier: 24.3.11
Parent bin: Solute transport > channels

Genes assigned to this bin (15):
- LOC102597376 (aluminum-activated malate transporter 9-like)
- LOC102599551 (aluminum-activated malate transporter 9)
- LOC102599908 (aluminum-activated malate transporter 4-like)
- LOC102600681 (aluminum-activated malate transporter 4-like)
- LOC102605699 (uncharacterized LOC102605699)
- LOC102606268 (aluminum-activated malate transporter 12-like)
- LOC107060826 (aluminum-activated malate transporter 8-like)
- LOC107060828 (aluminum-activated malate transporter 8-like)
- PGSC0003DMG400000121
- PGSC0003DMG400018568
- PGSC0003DMG400019625
- PGSC0003DMG400028146
- PGSC0003DMG400029245
- PGSC0003DMG400035191
- PGSC0003DMG400039398
